MapMan bin: Protein biosynthesis > organelle machinery > mitochondrial ribosome > large ribosomal subunit proteome > component mtRPL13
Species: Saccharum spontaneum
Database: MapMan bin assignment (PLAZA 5.0)
Identifier: 17.7.1.1.12
Parent bin: Protein biosynthesis > organelle machinery > mitochondrial ribosome > large ribosomal subunit proteome

Genes assigned to this bin (4):
Sspon.03G0001180-1A, Sspon.03G0001180-2C, Sspon.03G0001070-1P, Sspon.03G0001190-2B
